Organism: Paenirhodobacter enshiensis. Proteins placed by automatic annotation (unreviewed entries).

Member: glucose-6-phosphate isomerase (EC 5.3.1.9). Genes: pgi (CG50_08205, A0A086XRP6)
  alpha-D-glucose 6-phosphate = beta-D-fructose 6-phosphate [RHEA:11816]
Member: triose-phosphate isomerase (EC 5.3.1.1). Genes: tpiA (CG50_15875, A0A086XZN8)
  D-glyceraldehyde 3-phosphate = dihydroxyacetone phosphate [RHEA:18585]
Member: phosphoenolpyruvate carboxykinase (ATP) (EC 4.1.1.49). Genes: pckA (CG50_04350, A0A086Y9H4)
  oxaloacetate + ATP = phosphoenolpyruvate + ADP + CO2 [RHEA:18617]
Member: pyruvate carboxylase (EC 6.4.1.1). Genes: CG50_03630 (A0A086Y953)
  hydrogencarbonate + pyruvate + ATP = oxaloacetate + ADP + phosphate + H(+) [RHEA:20844]

Pathway: gluconeogenesis (carbohydrate biosynthesis) in Paenirhodobacter enshiensis.
